LOC105049715 targets
Elaeis guineensis, PlantRegMap

Product: transcription factor TCP20
Method: promoter scan with the factor's binding motif, no further support

Genes with the motif in their promoter (1681):
LOC105031934, LOC105031935, LOC105031938, LOC105031961, LOC105031973, LOC105031986, LOC105032024, LOC105032034, LOC105032044, LOC105032048, LOC105032057, LOC105032121, LOC105032127, LOC105032140, LOC105032166, LOC105032170, LOC105032190, LOC105032213, LOC105032221, LOC105032228, LOC105032257, LOC105032259, LOC105032389, LOC105032402, LOC105032435,
LOC105032437, LOC105032456, LOC105032465, LOC105032476, LOC105032477, LOC105032502, LOC105032514, LOC105032557, LOC105032568, LOC105032583, LOC105032605, LOC105032627, LOC105032633, LOC105032679, LOC105032707, LOC105032709, LOC105032733, LOC105032760, LOC105032793, LOC105032806, LOC105032812, LOC105032830, LOC105032835, LOC105032845, LOC105032857,
LOC105032859, LOC105032905, LOC105032913, LOC105032920, LOC105032922, LOC105032937, LOC105032944, LOC105032962, LOC105032983, LOC105033007, LOC105033009, LOC105033049, LOC105033055, LOC105033056, LOC105033057, LOC105033063, LOC105033099, LOC105033124, LOC105033166, LOC105033188, LOC105033207, LOC105033225, LOC105033242, LOC105033282, LOC105033294,
LOC105033326, LOC105033347, LOC105033348, LOC105033353, LOC105033360, LOC105033361, LOC105033392, LOC105033394, LOC105033451, LOC105033474, LOC105033482, LOC105033488, LOC105033489, LOC105033494, LOC105033541, LOC105033552, LOC105033595, LOC105033623, LOC105033640, LOC105033670, LOC105033775, LOC105033834, LOC105033846, LOC105033867, LOC105033884,
LOC105033890, LOC105033895, LOC105033896, LOC105033912, LOC105033943, LOC105033954, LOC105033956, LOC105033998, LOC105034004, LOC105034010, LOC105034046, LOC105034056, LOC105034068, LOC105034083, LOC105034101, LOC105034116, LOC105034141, LOC105034148, LOC105034149, LOC105034167, LOC105034187, LOC105034204, LOC105034225, LOC105034238, LOC105034242,
LOC105034267, LOC105034275, LOC105034292, LOC105034311, LOC105034313, LOC105034334, LOC105034336, LOC105034339, LOC105034346, LOC105034375, LOC105034409, LOC105034415, LOC105034429, LOC105034432, LOC105034448, LOC105034478, LOC105034525, LOC105034528, LOC105034533, LOC105034539, LOC105034558, LOC105034632, LOC105034637, LOC105034662, LOC105034663,
LOC105034669, LOC105034712, LOC105034775, LOC105034776, LOC105034797, LOC105034806, LOC105034807, LOC105034830, LOC105034861, LOC105034885, LOC105034892, LOC105034896, LOC105034929, LOC105034941, LOC105034946, LOC105034970, LOC105034993, LOC105035054, LOC105035061, LOC105035089, LOC105035120, LOC105035137, LOC105035139, LOC105035176, LOC105035195,
LOC105035213, LOC105035293, LOC105035304, LOC105035310, LOC105035313, LOC105035318, LOC105035343, LOC105035406, LOC105035460, LOC105035461, LOC105035463, LOC105035466, LOC105035500, LOC105035522, LOC105035534, LOC105035572, LOC105035579, LOC105035581, LOC105035630, LOC105035641, LOC105035685, LOC105035746, LOC105035757, LOC105035769, LOC105035773,
LOC105035781, LOC105035815, LOC105035816, LOC105035907, LOC105035949, LOC105035977, LOC105035991, LOC105036016, LOC105036063, LOC105036083, LOC105036102, LOC105036116, LOC105036122, LOC105036181, LOC105036182, LOC105036183, LOC105036191, LOC105036205, LOC105036211, LOC105036248, LOC105036311, LOC105036400, LOC105036431, LOC105036432, LOC105036466,
LOC105036473, LOC105036518, LOC105036578, LOC105036602, LOC105036650, LOC105036673, LOC105036683, LOC105036733, LOC105036736, LOC105036753, LOC105036826, LOC105036914, LOC105036961, LOC105036995, LOC105037010, LOC105037036, LOC105037100, LOC105037130, LOC105037137, LOC105037173, LOC105037223, LOC105037263, LOC105037272, LOC105037313, LOC105037335,
LOC105037343, LOC105037380, LOC105037448, LOC105037537, LOC105037566, LOC105037567, LOC105037628, LOC105037641, LOC105037710, LOC105037729, LOC105037837, LOC105037838, LOC105037879, LOC105037922, LOC105037923, LOC105037928, LOC105037930, LOC105037967, LOC105038003, LOC105038005, LOC105038013, LOC105038027, LOC105038031, LOC105038048, LOC105038052,
LOC105038053, LOC105038056, LOC105038092, LOC105038097, LOC105038102, LOC105038109, LOC105038145, LOC105038181, LOC105038184, LOC105038185, LOC105038196, LOC105038198, LOC105038218, LOC105038222, LOC105038268, LOC105038316, LOC105038330, LOC105038346, LOC105038367, LOC105038376, LOC105038386, LOC105038387, LOC105038421, LOC105038422, LOC105038425,
LOC105038433, LOC105038438, LOC105038499, LOC105038507, LOC105038512, LOC105038536, LOC105038547, LOC105038576, LOC105038584, LOC105038624, LOC105038633, LOC105038635, LOC105038637, LOC105038659, LOC105038664, LOC105038670, LOC105038676, LOC105038680, LOC105038681, LOC105038717, LOC105038769, LOC105038777, LOC105038787, LOC105038788, LOC105038801,
LOC105038805, LOC105038807, LOC105038850, LOC105038866, LOC105038878, LOC105038920, LOC105038951, LOC105038953, LOC105038993, LOC105038994, LOC105039003, LOC105039007, LOC105039024, LOC105039040, LOC105039046, LOC105039069, LOC105039091, LOC105039093, LOC105039101, LOC105039111, LOC105039154, LOC105039162, LOC105039185, LOC105039187, LOC105039200,
LOC105039221, LOC105039247, LOC105039253, LOC105039256, LOC105039266, LOC105039282, LOC105039288, LOC105039290, LOC105039300, LOC105039315, LOC105039332, LOC105039334, LOC105039344, LOC105039425, LOC105039430, LOC105039431, LOC105039445, LOC105039465, LOC105039489, LOC105039543, LOC105039571, LOC105039600, LOC105039609, LOC105039612, LOC105039641,
LOC105039657, LOC105039662, LOC105039678, LOC105039680, LOC105039690, LOC105039698, LOC105039781, LOC105039788, LOC105039795, LOC105039809, LOC105039837, LOC105039846, LOC105039860, LOC105039896, LOC105039898, LOC105039902, LOC105039906, LOC105039910, LOC105039966, LOC105039991, LOC105039994, LOC105040002, LOC105040009, LOC105040012, LOC105040120,
LOC105040122, LOC105040130, LOC105040138, LOC105040143, LOC105040151, LOC105040195, LOC105040206, LOC105040237, LOC105040242, LOC105040251, LOC105040271, LOC105040275, LOC105040284, LOC105040294, LOC105040369, LOC105040387, LOC105040398, LOC105040426, LOC105040442, LOC105040448, LOC105040455, LOC105040506, LOC105040539, LOC105040555, LOC105040561,
LOC105040565, LOC105040575, LOC105040603, LOC105040613, LOC105040649, LOC105040676, LOC105040677, LOC105040686, LOC105040699, LOC105040737, LOC105040775, LOC105040778, LOC105040822, LOC105040823, LOC105040867, LOC105040909, LOC105040919, LOC105040924, LOC105040941, LOC105040962, LOC105040972, LOC105040990, LOC105041002, LOC105041016, LOC105041040,
LOC105041051, LOC105041071, LOC105041075, LOC105041078, LOC105041086, LOC105041092, LOC105041115, LOC105041127, LOC105041151, LOC105041160, LOC105041230, LOC105041246, LOC105041257, LOC105041281, LOC105041288, LOC105041315, LOC105041324, LOC105041335, LOC105041359, LOC105041360, LOC105041365, LOC105041414, LOC105041421, LOC105041428, LOC105041437,
LOC105041469, LOC105041482, LOC105041491, LOC105041516, LOC105041576, LOC105041595, LOC105041596, LOC105041598, LOC105041602, LOC105041604, LOC105041615, LOC105041621, LOC105041636, LOC105041643, LOC105041645, LOC105041648, LOC105041652, LOC105041653, LOC105041678, LOC105041704, LOC105041705, LOC105041706, LOC105041715, LOC105041759, LOC105041774,
LOC105041802, LOC105041804, LOC105041822, LOC105041828, LOC105041831, LOC105041837, LOC105041863, LOC105041903, LOC105041912, LOC105041928, LOC105041931, LOC105041951, LOC105041970, LOC105041983, LOC105042027, LOC105042053, LOC105042092, LOC105042097, LOC105042099, LOC105042131, LOC105042137, LOC105042149, LOC105042156, LOC105042161, LOC105042164,
LOC105042181, LOC105042189, LOC105042275, LOC105042296, LOC105042379, LOC105042417, LOC105042436, LOC105042502, LOC105042521, LOC105042538, LOC105042547, LOC105042568, LOC105042593, LOC105042612, LOC105042613, LOC105042624, LOC105042632, LOC105042635, LOC105042638, LOC105042641, LOC105042649, LOC105042655, LOC105042657, LOC105042658, LOC105042663,
LOC105042682, LOC105042696, LOC105042703, LOC105042708, LOC105042785, LOC105042798, LOC105042814, LOC105042824, LOC105042826, LOC105042860, LOC105042864, LOC105042874, LOC105042877, LOC105042889, LOC105042900, LOC105042945, LOC105042964, LOC105042975, LOC105043037, LOC105043038, LOC105043044, LOC105043054, LOC105043068, LOC105043078, LOC105043079,
LOC105043130, LOC105043131, LOC105043144, LOC105043158, LOC105043171, LOC105043187, LOC105043202, LOC105043226, LOC105043236, LOC105043239, LOC105043253, LOC105043267, LOC105043290, LOC105043293, LOC105043310, LOC105043323, LOC105043332, LOC105043339, LOC105043352, LOC105043375, LOC105043382, LOC105043411, LOC105043415, LOC105043420, LOC105043427,
LOC105043443, LOC105043466, LOC105043472, LOC105043601, LOC105043622, LOC105043631, LOC105043632, LOC105043638, LOC105043657, LOC105043678, LOC105043712, LOC105043743, LOC105043791, LOC105043846, LOC105043848, LOC105043859, LOC105043913, LOC105043951, LOC105043961, LOC105043963, LOC105043964, LOC105044007, LOC105044021, LOC105044023, LOC105044027,
LOC105044078, LOC105044082, LOC105044135, LOC105044177, LOC105044193, LOC105044203, LOC105044208, LOC105044214, LOC105044237, LOC105044259, LOC105044305, LOC105044325, LOC105044328, LOC105044351, LOC105044356, LOC105044381, LOC105044400, LOC105044419, LOC105044423, LOC105044447, LOC105044449, LOC105044507, LOC105044509, LOC105044523, LOC105044525,
LOC105044532, LOC105044583, LOC105044585, LOC105044598, LOC105044614, LOC105044647, LOC105044652, LOC105044664, LOC105044676, LOC105044679, LOC105044689, LOC105044694, LOC105044766, LOC105044773, LOC105044777, LOC105044797, LOC105044807, LOC105044810, LOC105044811, LOC105044841, LOC105044846, LOC105044867, LOC105044890, LOC105044900, LOC105044902,
LOC105044928, LOC105044935, LOC105044939, LOC105044957, LOC105044984, LOC105044985, LOC105044988, LOC105045032, LOC105045050, LOC105045054, LOC105045059, LOC105045138, LOC105045148, LOC105045181, LOC105045195, LOC105045203, LOC105045224, LOC105045230, LOC105045247, LOC105045252, LOC105045253, LOC105045288, LOC105045290, LOC105045350, LOC105045353,
LOC105045357, LOC105045368, LOC105045402, LOC105045420, LOC105045454, LOC105045474, LOC105045488, LOC105045502, LOC105045511, LOC105045545, LOC105045568, LOC105045596, LOC105045657, LOC105045690, LOC105045696, LOC105045735, LOC105045769, LOC105045811, LOC105045815, LOC105045822, LOC105045824, LOC105045830, LOC105045831, LOC105045832, LOC105045842,
LOC105045845, LOC105045849, LOC105045852, LOC105045859, LOC105045868, LOC105045959, LOC105045960, LOC105045963, LOC105045967, LOC105045972, LOC105045988, LOC105046008, LOC105046010, LOC105046029, LOC105046048, LOC105046087, LOC105046147, LOC105046233, LOC105046287, LOC105046299, LOC105046334, LOC105046337, LOC105046357, LOC105046371, LOC105046405,
LOC105046439, LOC105046447, LOC105046503, LOC105046532, LOC105046537, LOC105046546, LOC105046551, LOC105046559, LOC105046590, LOC105046610, LOC105046623, LOC105046653, LOC105046661, LOC105046662, LOC105046709, LOC105046735, LOC105046756, LOC105046772, LOC105046793, LOC105046807, LOC105046829, LOC105046855, LOC105046857, LOC105046876, LOC105046896,
LOC105046971, LOC105046983, LOC105047062, LOC105047076, LOC105047085, LOC105047101, LOC105047165, LOC105047169, LOC105047172, LOC105047190, LOC105047209, LOC105047232, LOC105047245, LOC105047268, LOC105047284, LOC105047290, LOC105047307, LOC105047317, LOC105047321, LOC105047360, LOC105047364, LOC105047386, LOC105047399, LOC105047424, LOC105047459,
LOC105047465, LOC105047476, LOC105047481, LOC105047494, LOC105047510, LOC105047517, LOC105047524, LOC105047529, LOC105047534, LOC105047551, LOC105047558, LOC105047583, LOC105047584, LOC105047613, LOC105047614, LOC105047636, LOC105047639, LOC105047640, LOC105047665, LOC105047693, LOC105047739, LOC105047748, LOC105047758, LOC105047766, LOC105047782,
LOC105047806, LOC105047830, LOC105047852, LOC105047868, LOC105047880, LOC105047882, LOC105047894, LOC105047906, LOC105047911, LOC105047914, LOC105047930, LOC105047937, LOC105047945, LOC105047961, LOC105047970, LOC105047988, LOC105048006, LOC105048055, LOC105048063, LOC105048086, LOC105048101, LOC105048164, LOC105048232, LOC105048244, LOC105048254,
LOC105048285, LOC105048316, LOC105048338, LOC105048349, LOC105048383, LOC105048385, LOC105048430, LOC105048468, LOC105048477, LOC105048482, LOC105048499, LOC105048509, LOC105048526, LOC105048551, LOC105048607, LOC105048613, LOC105048615, LOC105048621, LOC105048625, LOC105048640, LOC105048644, LOC105048647, LOC105048697, LOC105048699, LOC105048722,
LOC105048735, LOC105048752, LOC105048756, LOC105048769, LOC105048793, LOC105048804, LOC105048825, LOC105048834, LOC105048845, LOC105048851, LOC105048855, LOC105048874, LOC105048878, LOC105048883, LOC105048902, LOC105048929, LOC105048949, LOC105048990, LOC105048997, LOC105049040, LOC105049050, LOC105049052, LOC105049053, LOC105049054, LOC105049061,
LOC105049073, LOC105049113, LOC105049126, LOC105049140, LOC105049162, LOC105049175, LOC105049176, LOC105049203, LOC105049208, LOC105049222, LOC105049244, LOC105049278, LOC105049291, LOC105049302, LOC105049312, LOC105049346, LOC105049365, LOC105049366, LOC105049385, LOC105049407, LOC105049415, LOC105049419, LOC105049421, LOC105049444, LOC105049445,
LOC105049458, LOC105049461, LOC105049478, LOC105049526, LOC105049545, LOC105049571, LOC105049598, LOC105049607, LOC105049611, LOC105049659, LOC105049665, LOC105049673, LOC105049679, LOC105049690, LOC105049722, LOC105049741, LOC105049756, LOC105049761, LOC105049789, LOC105049821, LOC105049852, LOC105049871, LOC105049874, LOC105049882, LOC105049889,
LOC105049896, LOC105049912, LOC105049919, LOC105049933, LOC105049965, LOC105050023, LOC105050029, LOC105050036, LOC105050072, LOC105050080, LOC105050093, LOC105050136, LOC105050160, LOC105050163, LOC105050173, LOC105050189, LOC105050195, LOC105050201, LOC105050213, LOC105050235, LOC105050242, LOC105050292, LOC105050320, LOC105050324, LOC105050330,
LOC105050331, LOC105050336, LOC105050356, LOC105050362, LOC105050365, LOC105050371, LOC105050383, LOC105050384, LOC105050391, LOC105050394, LOC105050395, LOC105050397, LOC105050408, LOC105050418, LOC105050426, LOC105050434, LOC105050440, LOC105050459, LOC105050466, LOC105050490, LOC105050494, LOC105050498, LOC105050504, LOC105050513, LOC105050516,
LOC105050525, LOC105050529, LOC105050545, LOC105050641, LOC105050643, LOC105050685, LOC105050687, LOC105050697, LOC105050699, LOC105050714, LOC105050732, LOC105050747, LOC105050748, LOC105050773, LOC105050790, LOC105050800, LOC105050806, LOC105050853, LOC105050856, LOC105050878, LOC105050881, LOC105050930, LOC105050938, LOC105050946, LOC105050961,
LOC105050965, LOC105050987, LOC105050997, LOC105051000, LOC105051015, LOC105051037, LOC105051052, LOC105051057, LOC105051062, LOC105051070, LOC105051073, LOC105051098, LOC105051100, LOC105051128, LOC105051150, LOC105051155, LOC105051182, LOC105051185, LOC105051197, LOC105051200, LOC105051202, LOC105051238, LOC105051279, LOC105051282, LOC105051314,
LOC105051322, LOC105051324, LOC105051326, LOC105051340, LOC105051357, LOC105051380, LOC105051397, LOC105051406, LOC105051429, LOC105051437, LOC105051476, LOC105051497, LOC105051532, LOC105051541, LOC105051542, LOC105051543, LOC105051573, LOC105051583, LOC105051605, LOC105051660, LOC105051661, LOC105051664, LOC105051666, LOC105051678, LOC105051700,
LOC105051720, LOC105051770, LOC105051776, LOC105051808, LOC105051828, LOC105051845, LOC105051849, LOC105051868, LOC105051922, LOC105051935, LOC105051940, LOC105051947, LOC105051967, LOC105051969, LOC105051990, LOC105051994, LOC105052049, LOC105052069, LOC105052074, LOC105052087, LOC105052128, LOC105052151, LOC105052153, LOC105052202, LOC105052219,
LOC105052226, LOC105052272, LOC105052282, LOC105052288, LOC105052293, LOC105052300, LOC105052318, LOC105052322, LOC105052342, LOC105052365, LOC105052388, LOC105052389, LOC105052390, LOC105052394, LOC105052430, LOC105052445, LOC105052450, LOC105052483, LOC105052489, LOC105052502, LOC105052518, LOC105052533, LOC105052556, LOC105052574, LOC105052593,
LOC105052603, LOC105052656, LOC105052659, LOC105052685, LOC105052726, LOC105052739, LOC105052750, LOC105052754, LOC105052765, LOC105052815, LOC105052920, LOC105052964, LOC105052974, LOC105052991, LOC105052994, LOC105052999, LOC105053014, LOC105053022, LOC105053049, LOC105053054, LOC105053059, LOC105053068, LOC105053073, LOC105053077, LOC105053095,
LOC105053134, LOC105053162, LOC105053188, LOC105053194, LOC105053200, LOC105053204, LOC105053213, LOC105053224, LOC105053241, LOC105053244, LOC105053288, LOC105053306, LOC105053337, LOC105053346, LOC105053385, LOC105053389, LOC105053404, LOC105053414, LOC105053419, LOC105053420, LOC105053433, LOC105053456, LOC105053461, LOC105053462, LOC105053516,
LOC105053545, LOC105053561, LOC105053601, LOC105053603, LOC105053623, LOC105053649, LOC105053674, LOC105053698, LOC105053706, LOC105053723, LOC105053752, LOC105053766, LOC105053774, LOC105053778, LOC105053789, LOC105053794, LOC105053826, LOC105053827, LOC105053852, LOC105053855, LOC105053868, LOC105053870, LOC105053875, LOC105053948, LOC105053957,
LOC105053962, LOC105053964, LOC105053969, LOC105053975, LOC105053986, LOC105053989, LOC105053992, LOC105054029, LOC105054063, LOC105054106, LOC105054109, LOC105054129, LOC105054145, LOC105054153, LOC105054181, LOC105054206, LOC105054231, LOC105054232, LOC105054241, LOC105054271, LOC105054313, LOC105054320, LOC105054350, LOC105054470, LOC105054512,
LOC105054580, LOC105054583, LOC105054603, LOC105054604, LOC105054620, LOC105054640, LOC105054663, LOC105054670, LOC105054768, LOC105054774, LOC105054811, LOC105054815, LOC105054819, LOC105054831, LOC105054839, LOC105054840, LOC105054864, LOC105054889, LOC105054893, LOC105054953, LOC105054968, LOC105055020, LOC105055033, LOC105055040, LOC105055051,
LOC105055063, LOC105055066, LOC105055071, LOC105055079, LOC105055097, LOC105055101, LOC105055109, LOC105055135, LOC105055144, LOC105055150, LOC105055160, LOC105055179, LOC105055192, LOC105055194, LOC105055227, LOC105055240, LOC105055276, LOC105055289, LOC105055318, LOC105055340, LOC105055342, LOC105055352, LOC105055360, LOC105055364, LOC105055369,
LOC105055376, LOC105055381, LOC105055383, LOC105055384, LOC105055385, LOC105055423, LOC105055443, LOC105055447, LOC105055456, LOC105055476, LOC105055484, LOC105055497, LOC105055520, LOC105055521, LOC105055531, LOC105055551, LOC105055552, LOC105055553, LOC105055558, LOC105055565, LOC105055567, LOC105055576, LOC105055581, LOC105055590, LOC105055614,
LOC105055630, LOC105055636, LOC105055640, LOC105055662, LOC105055674, LOC105055692, LOC105055693, LOC105055718, LOC105055726, LOC105055751, LOC105055773, LOC105055774, LOC105055811, LOC105055832, LOC105055840, LOC105055850, LOC105055872, LOC105055882, LOC105055937, LOC105055938, LOC105055986, LOC105055988, LOC105056001, LOC105056018, LOC105056042,
LOC105056051, LOC105056067, LOC105056068, LOC105056081, LOC105056147, LOC105056150, LOC105056151, LOC105056155, LOC105056158, LOC105056204, LOC105056257, LOC105056269, LOC105056272, LOC105056282, LOC105056288, LOC105056291, LOC105056299, LOC105056304, LOC105056321, LOC105056363, LOC105056392, LOC105056398, LOC105056403, LOC105056437, LOC105056446,
LOC105056459, LOC105056493, LOC105056532, LOC105056536, LOC105056554, LOC105056559, LOC105056561, LOC105056580, LOC105056603, LOC105056609, LOC105056668, LOC105056676, LOC105056682, LOC105056686, LOC105056715, LOC105056716, LOC105056797, LOC105056807, LOC105056815, LOC105056838, LOC105056839, LOC105056840, LOC105056861, LOC105056871, LOC105056874,
LOC105056930, LOC105056933, LOC105056964, LOC105056997, LOC105057020, LOC105057033, LOC105057104, LOC105057112, LOC105057151, LOC105057166, LOC105057221, LOC105057232, LOC105057245, LOC105057289, LOC105057311, LOC105057317, LOC105057332, LOC105057359, LOC105057378, LOC105057382, LOC105057383, LOC105057401, LOC105057403, LOC105057425, LOC105057433,
LOC105057442, LOC105057452, LOC105057472, LOC105057482, LOC105057487, LOC105057500, LOC105057554, LOC105057596, LOC105057623, LOC105057624, LOC105057629, LOC105057636, LOC105057649, LOC105057657, LOC105057667, LOC105057678, LOC105057704, LOC105057733, LOC105057790, LOC105057803, LOC105057845, LOC105057848, LOC105057852, LOC105057856, LOC105057862,
LOC105057876, LOC105057905, LOC105057923, LOC105057926, LOC105057952, LOC105057960, LOC105057980, LOC105057983, LOC105058012, LOC105058018, LOC105058025, LOC105058058, LOC105058065, LOC105058068, LOC105058089, LOC105058099, LOC105058102, LOC105058117, LOC105058118, LOC105058121, LOC105058124, LOC105058139, LOC105058150, LOC105058161, LOC105058198,
LOC105058226, LOC105058227, LOC105058229, LOC105058236, LOC105058301, LOC105058332, LOC105058341, LOC105058345, LOC105058350, LOC105058355, LOC105058380, LOC105058402, LOC105058405, LOC105058408, LOC105058413, LOC105058419, LOC105058443, LOC105058448, LOC105058459, LOC105058503, LOC105058510, LOC105058530, LOC105058532, LOC105058555, LOC105058567,
LOC105058577, LOC105058594, LOC105058631, LOC105058635, LOC105058640, LOC105058643, LOC105058649, LOC105058653, LOC105058675, LOC105058717, LOC105058719, LOC105058762, LOC105058764, LOC105058769, LOC105058773, LOC105058830, LOC105058833, LOC105058843, LOC105058845, LOC105058847, LOC105058849, LOC105058859, LOC105058894, LOC105058898, LOC105058900,
LOC105058920, LOC105058925, LOC105058934, LOC105058943, LOC105058969, LOC105058970, LOC105058982, LOC105058983, LOC105058988, LOC105058992, LOC105058997, LOC105059022, LOC105059033, LOC105059043, LOC105059045, LOC105059046, LOC105059051, LOC105059052, LOC105059060, LOC105059070, LOC105059075, LOC105059076, LOC105059084, LOC105059100, LOC105059106,
LOC105059113, LOC105059123, LOC105059128, LOC105059129, LOC105059171, LOC105059200, LOC105059209, LOC105059221, LOC105059223, LOC105059255, LOC105059265, LOC105059267, LOC105059271, LOC105059288, LOC105059297, LOC105059313, LOC105059322, LOC105059326, LOC105059343, LOC105059372, LOC105059373, LOC105059402, LOC105059404, LOC105059408, LOC105059452,
LOC105059472, LOC105059473, LOC105059481, LOC105059484, LOC105059503, LOC105059508, LOC105059529, LOC105059533, LOC105059538, LOC105059547, LOC105059603, LOC105059613, LOC105059617, LOC105059618, LOC105059619, LOC105059630, LOC105059661, LOC105059681, LOC105059692, LOC105059753, LOC105059767, LOC105059768, LOC105059783, LOC105059785, LOC105059814,
LOC105059837, LOC105059840, LOC105059841, LOC105059847, LOC105059874, LOC105059881, LOC105059887, LOC105059910, LOC105059976, LOC105059985, LOC105060023, LOC105060052, LOC105060066, LOC105060111, LOC105060113, LOC105060116, LOC105060125, LOC105060129, LOC105060154, LOC105060207, LOC105060209, LOC105060231, LOC105060244, LOC105060257, LOC105060268,
LOC105060284, LOC105060308, LOC105060325, LOC105060334, LOC105060350, LOC105060356, LOC105060375, LOC105060393, LOC105060431, LOC105060432, LOC105060434, LOC105060435, LOC105060450, LOC105060463, LOC105060491, LOC105060514, LOC105060526, LOC105060553, LOC105060557, LOC105060559, LOC105060585, LOC105060598, LOC105060614, LOC105060621, LOC105060669,
LOC105060759, LOC105060859, LOC105060870, LOC105060890, LOC105060942, LOC105061008, LOC105061016, LOC105061037, LOC105061051, LOC105061055, LOC105061059, LOC105061069, LOC105061074, LOC105061083, LOC105061086, LOC105061102, LOC105061119, LOC105061133, LOC105061140, LOC105061163, LOC105061168, LOC105061183, LOC105061186, LOC105061192, LOC105061238,
LOC105061239, LOC105061260, LOC105061264, LOC105061301, LOC105061322, LOC105061325, LOC105061401, LOC105061418, LOC105061425, LOC105061429, LOC105061491, LOC105061502, LOC105061503, LOC105061504, LOC105061511, LOC105061535, LOC105061540, LOC105061547, LOC105061549, LOC105061551, LOC105061558, LOC105061566, LOC105061576, LOC105061580, TRNAA-UGC,
TRNAE-CUC, TRNAG-UCC, TRNAL-AAG, TRNAM-CAU, TRNAP-CGG, TRNAS-UGA
